Siroheme biosynthesis in Paracoccus tibetensis

Class: Porphyrin-containing compound metabolism. Proteins placed by automatic annotation (unreviewed entries).

Other members. Genes: SAMN05660710_01248 (A0A1G5EV73)
